L-methionine salvage cycle II (plants)

Organism: Aquilegia coerulea
Source: AcoeruleaCyc enzyme list, placed on PMN pathways by enzyme name (computationally predicted pathway/genome database)

Identifier: PWY-7270
Synonyms: 5'-methylthioadenosine cycle; superpathway of L-methionine recycling (plants); MTA cycle; Yang cycle
Pathway class: L-methionine Salvage
Sub-pathways: S-methyl-5-thio-α-D-ribose 1-phosphate degradation I; S-methyl-5'-thioadenosine degradation I; S-adenosyl-L-methionine biosynthesis
Linked pathways: S-adenosyl-L-methionine -> spermidine biosynthesis I -> spermine biosynthesis; 1-aminocyclopropane-1-carboxylate -> ethylene biosynthesis I (plants)
Evidence in the reference record: experimental
References: PMID 19946895, 20345605

Summary (from the reference record of this pathway):
The biosynthesis of several important metabolites involves the consumption of L-methionine through the utilization of S-adenosyl-L-methionine (SAM), in a reaction that releases S-methyl-5'-thioadenosine (MTA). These metabilites include polyamines (see spermine biosynthesis, spermidine biosynthesis I and aminopropylcadaverine biosynthesis), ethene (see ethylene biosynthesis I (plants)), and bacterial auto-inducers (see autoinducer AI-1 biosynthesis). S-methyl-5'-thioadenosine is a strong inhibitor of polyamine biosynthesis and transmethylation reactions, and its concentration is tightly regulated through the methionine salvage cycle, where MTA is recycled through a series of reactions back to L-methionine. The methionine salvage pathway, also called the Yang cycle, is present with some variations in all types of organisms [PMID 19946895] (Escherichia coli is a notorious exception). It has been partially characterized from a number of organisms, including bacteria [PMID 8227039, 7852397, 8694776, 9880484, 11371200], plants, yeast [PMID 3906034], protozoal parasites [PMID 8585735, 11443076] and rat [PMID 7007366, 7068632, 7852397]. The pathway was best studied in the Gram-negative bacterium Klebsiella pneumoniae. While most of the pathway is conserved among all organisms, several variants exist that differ in the initial steps of the pathway, between S-methyl-5'-thioadenosine (MTA) and 5-methylthioribulose 1-phosphate (MTRP). These variants, describing bacteria and plants, higher eukaryotes, and protozoa, are described by several pathways under S-methyl-5'-thioadenosine Degradation. This metabolic differences in the early steps of the methionine salvage pathway are being exploited for developing new drugs targeted against pathogenic microorganisms [PMID 2854458, 2153115, 1929327]. Several variants of the methionine salvage cycle are available in MetaCyc. The pathway shown here operates in plants and includes a reaction leading to ethene biosynthesis. About This Pathway The pathway shown here depicts the formation of MTA by the production of ethene, although MTA is also formed during the biosynthesis of other compounds, such polyamines (as described in L-methionine salvage cycle I (bacteria and plants)) and phytosiderophores (as described in 2'-deoxymugineic acid phytosiderophore biosynthesis). The pathway was discovered in plants by Baur and Yang while studying ethylene biosynthesis in apple fruit tissue. They noticed that although initial methionine quantities were only sufficient for the production of ethylene for a few hours, ethylene was being produced for months. Since no volatile sulfur was detected, they had concluded that the methionine pool had to be replenished during ethylene production. Indeed, the pathway plays an important role in plants by preventing the depletion of methionine pools during times of ethylene production. When 1-aminocyclopropane-1-carboxylate is siphoned off to produce ethylene, the methylthio group of S-methyl-5'-thioadenosine (MTA) is recycled to methionine via this pathway. Unlike in higher eukaryotes, where the recycling of MTA to methionine starts with phosphorolytic cleavage by EC 2.4.2.28, S-methyl-5′-thioadenosine phosphorylase to yield S-methyl-5-thio-α-D-ribose 1-phosphate, in most bacteria and plants this conversion is achieved by the action of two enzymes - EC 3.2.2.16, methylthioadenosine nucleosidase and EC 2.7.1.100, S-methyl-5-thioribose kinase, via the intermediate S-methyl-5-thio-D-ribose [PMID 8694776, 10574451] (see S-methyl-5'-thioadenosine degradation I). Once S-methyl-5-thio-α-D-ribose 1-phosphate is formed, it is recycled back to L-methionine in 6 steps, comprising an isomerase, a dehydratase, an enolase, a phosphatase, an oxygenase, and a transaminase. The last enzyme, a glutamine-dependent transaminase, produces the byproduct 2-oxoglutaramate, which is believed to be toxic. Thus an additional enzyme, an ω-amidase that converts the latter to 2-oxoglutarate, is also considered a part of the pathway [PMID 24837359]. A note about EC 1.13.11.54, acireductone dioxygenase [iron(II)-requiring] The reaction catalyzed by EC 1.13.11.54, acireductone dioxygenase [iron(II)-requiring], can occur non-enzymatically in the presence of air. It is yet unknown whether the non-enzymatic reaction occurs in vivo [PMID 7852397]. If the enzyme that usually catalyzes this reaction binds a Ni2+ instead of Fe2+, it catalyzes a different reaction (EC 1.13.11.53, acireductone dioxygenase (Ni2+-requiring)), forming a shunt of the methionine salvage pathway (see 3-methylthiopropanoate biosynthesis) [PMID 7852397, 9880484, 11371200]. While the purpose of this shunt is yet unknown, it has been suggested that it may provide a mechanism for regulating L-methionine levels in vivo [PMID 11371200].

Steps:
[S-adenosyl-L-methionine biosynthesis]
1. ATP + L-methionine + H2O => S-adenosyl-L-methionine + phosphate + diphosphate (EC 2.5.1.6; S-ADENMETSYN-RXN)
   enzyme: methionine adenosyltransferase, encoded by Aqcoe2G255600, Aqcoe5G294300, Aqcoe5G249400, Aqcoe1G132000
2. S-adenosyl-L-methionine => H+ + S-methyl-5'-thioadenosine + 1-aminocyclopropane-1-carboxylate (EC 4.4.1.14; 4.4.1.14-RXN)
   enzyme: 1-aminocyclopropane-1-carboxylate synthase, encoded by Aqcoe5G437500, Aqcoe6G116700, Aqcoe5G437600, Aqcoe6G125000, Aqcoe2G361000, Aqcoe6G315300, Aqcoe4G063300, Aqcoe4G064800, Aqcoe7G133600, Aqcoe3G403700, Aqcoe7G062600
[S-methyl-5'-thioadenosine degradation I]
3. S-methyl-5'-thioadenosine + H2O => 5-(methylsulfanyl)-D-ribose + adenine (EC 3.2.2.9, 3.2.2.16; METHYLTHIOADENOSINE-NUCLEOSIDASE-RXN)
   enzyme: 5'-methylthioadenosine nucleosidase, encoded by Aqcoe5G175600, Aqcoe2G062700
4. ATP + 5-(methylsulfanyl)-D-ribose => H+ + ADP + S-methyl-5-thio-α-D-ribose 1-phosphate (EC 2.7.1.100; 5-METHYLTHIORIBOSE-KINASE-RXN)
   enzyme: MTR kinase, encoded by Aqcoe6G307400
[S-methyl-5-thio-α-D-ribose 1-phosphate degradation I]
5. S-methyl-5-thio-α-D-ribose 1-phosphate => 5-(methylsulfanyl)-ribulose 1-phosphate (EC 5.3.1.23; 5.3.1.23-RXN)
   enzyme: 5-methylthioribose-1-phosphate isomerase, encoded by Aqcoe7G109900
6. 5-(methylsulfanyl)-ribulose 1-phosphate => 5-(methylsulfanyl)-2,3-dioxopentyl 1-phosphate + H2O (EC 4.2.1.109; R145-RXN)
   enzyme: methylthioribulose-1-phosphate dehydratase, encoded by Aqcoe1G260500, Aqcoe4G096200
7. 5-(methylsulfanyl)-2,3-dioxopentyl 1-phosphate => H+ + 2-hydroxy-5-(methylsulfanyl)-3-oxopent-1-enyl 1-phosphate (EC 5.3.2.5; R82-RXN)
   enzyme: 2,3-diketo-5-methylthio-1-phosphopentane enolase, encoded by Aqcoe1G260500, Aqcoe4G096200
8. 2-hydroxy-5-(methylsulfanyl)-3-oxopent-1-enyl 1-phosphate + H2O => 1,2-dihydroxy-5-(methylsulfanyl)pent-1-en-3-one + phosphate (EC 3.1.3.87; R83-RXN)
   enzyme: 2-hydroxy-3-keto-5-methylthiopentenyl-1- phosphate phosphatase, encoded by Aqcoe1G260500, Aqcoe4G096200
9. 1,2-dihydroxy-5-(methylsulfanyl)pent-1-en-3-one + dioxygen => H+ + 4-(methylsulfanyl)-2-oxobutanoate + formate (EC 1.13.11.54; R147-RXN)
   enzyme: 1,2-dihydroxy-5-(methylthio)pent-1-en-3-one:oxygen oxidoreductase (formate-forming), encoded by Aqcoe2G352800, Aqcoe2G352900
10. 2-oxoglutaramate + L-methionine <=> L-glutamine + 4-(methylsulfanyl)-2-oxobutanoate (EC 2.6.1; RXN-15650)
   enzyme: 2-oxo-4-methylthiobutanoate-glutamine aminotransferase, encoded by Aqcoe6G018400
11. 2-oxoglutaramate + H2O => 2-oxoglutarate + ammonium (EC 3.5.1.3, 3.5.1.111; RXN-13072)
   no enzyme is linked to this step in the database

Genes (24): Aqcoe2G255600, Aqcoe5G294300, Aqcoe5G249400, Aqcoe1G132000, Aqcoe5G437500, Aqcoe6G116700, Aqcoe5G437600, Aqcoe6G125000, Aqcoe2G361000, Aqcoe6G315300, Aqcoe4G063300, Aqcoe4G064800, Aqcoe7G133600, Aqcoe3G403700, Aqcoe7G062600, Aqcoe5G175600, Aqcoe2G062700, Aqcoe6G307400, Aqcoe7G109900, Aqcoe1G260500, Aqcoe4G096200, Aqcoe2G352800, Aqcoe2G352900, Aqcoe6G018400
